One subsystem of EMBL GEMs Chitinophaga terrae Kim and Jung 2007 DSM 23920, a genome-scale metabolic model of Chitinophaga terrae Kim and Jung 2007 DSM 23920: 18 reactions and 20 genes.
The model file names no subsystems; reactions are grouped by the subsystem or pathway that their identifiers have in BiGG, VMH, KEGG or MetaCyc, so a group may be only a fragment of its pathway.

1. 3-hydroxyisobutyryl-CoA hydrolase, EC 3.1.2.4
   H2O + (S)-3-Hydroxyisobutyryl-CoA -> Coenzyme A + H+ + 3-Hydroxy-2-methylpropanoate  (cytosol)

2. Acetolactate synthase, EC 2.2.1.6
   H+ + 2 Pyruvate -> (S)-2-Acetolactate + CO2  (cytosol)
   Genes: WP_089761969.1 and WP_089762042.1

3. Ketol-acid reductoisomerase (2,3-dihydroxy-3-methylbutanoate), EC 1.1.1.86
   (R)-2,3-Dihydroxy-3-methylbutanoate + Nicotinamide adenine dinucleotide phosphate <-> (S)-2-Acetolactate + H+ + Nicotinamide adenine dinucleotide phosphate - reduced  (cytosol)

4. Acyl CoA dehydrogenase  isobutyryl CoA, EC 1.3.99.2
   O2 + 2 Isobutyryl-CoA -> 2 H2O + 2 2-Methylprop-2-enoyl-CoA  (cytosol)
   Genes: WP_089758353.1 or WP_089758783.1

5. Dihydroxy-acid dehydratase (2,3-dihydroxy-3-methylbutanoate), EC 4.2.1.9
   (R)-2,3-Dihydroxy-3-methylbutanoate -> 3-Methyl-2-oxobutanoate + H2O  (cytosol)
   Genes: WP_089758289.1 or WP_089761971.1 or WP_089763709.1

6. 2-isopropylmalate synthase, EC 2.3.3.13
   3-Methyl-2-oxobutanoate + Acetyl-CoA + H2O -> 3-Carboxy-3-hydroxy-4-methylpentanoate + Coenzyme A + H+  (cytosol)
   Genes: WP_089761206.1 or WP_089764767.1

7. 2-isopropylmalate hydratase, EC 4.2.1.33
   2-Isopropylmaleate + H2O <-> 3-Carboxy-3-hydroxy-4-methylpentanoate  (cytosol)
   Genes: WP_089764760.1 or (WP_089761202.1 and WP_089761204.1) or (WP_089764760.1 and WP_089764764.1)

8. Valine transaminase, EC 2.6.1.6
   2-Oxoglutarate + L-Valine <-> 3-Methyl-2-oxobutanoate + L-Glutamate  (cytosol)
   Genes: WP_089760337.1 or WP_089761972.1 or WP_089762916.1

9. Isoleucine transaminase, EC 2.6.1.42
   2-Oxoglutarate + L-Isoleucine <-> (S)-3-Methyl-2-oxopentanoate + L-Glutamate  (cytosol)
   Genes: WP_089760337.1 or WP_089761972.1 or WP_089762916.1

10. Leucine transaminase, EC 2.6.1.67
   2-Oxoglutarate + L-Leucine <-> 4-Methyl-2-oxopentanoate + L-Glutamate  (cytosol)
   Genes: WP_089760337.1 or WP_089762916.1

11. Leucine transaminase (irreversible), EC 2.6.1.67
   4-Methyl-2-oxopentanoate + L-Glutamate -> 2-Oxoglutarate + L-Leucine  (cytosol)
   Genes: WP_089761972.1

12. 3-isopropylmalate dehydrogenase, EC 1.1.1.85
   3-Carboxy-2-hydroxy-4-methylpentanoate + Nicotinamide adenine dinucleotide -> 3-Carboxy-4-methyl-2-oxopentanoate + H+ + Nicotinamide adenine dinucleotide - reduced  (cytosol)
   Genes: WP_089761208.1 or WP_089764766.1

13. 2-Oxo-4-methyl-3-carboxypentanoate decarboxylation, EC 1.1.1.85
   3-Carboxy-4-methyl-2-oxopentanoate + H+ -> 4-Methyl-2-oxopentanoate + CO2  (cytosol)
   Genes: none (spontaneous)

14. 3-isopropylmalate dehydratase, EC 4.2.1.33
   3-Carboxy-2-hydroxy-4-methylpentanoate <-> 2-Isopropylmaleate + H2O  (cytosol)
   Genes: WP_089764760.1 or (WP_089761202.1 and WP_089761204.1) or (WP_089764760.1 and WP_089764764.1)

15. L-threonine deaminase, EC 4.3.1.19
   L-Threonine -> 2-Oxobutanoate + Ammonium  (cytosol)
   Genes: WP_089757641.1 or WP_089761966.1

16. 2-aceto-2-hydroxybutanoate synthase, EC 2.2.1.6
   2-Oxobutanoate + H+ + Pyruvate -> (S)-2-Aceto-2-hydroxybutanoate + CO2  (cytosol)
   Genes: WP_089761969.1 and WP_089762042.1

17. Ketol-acid reductoisomerase (2-Acetolactate), EC 1.1.1.86
   (S)-2-Aceto-2-hydroxybutanoate + H+ + Nicotinamide adenine dinucleotide phosphate - reduced <-> (R)-2,3-Dihydroxy-3-methylpentanoate + Nicotinamide adenine dinucleotide phosphate  (cytosol)

18. Dihydroxy-acid dehydratase (2,3-dihydroxy-3-methylpentanoate), EC 4.2.1.9
   (R)-2,3-Dihydroxy-3-methylpentanoate -> (S)-3-Methyl-2-oxopentanoate + H2O  (cytosol)
   Genes: WP_089758289.1 or WP_089761971.1 or WP_089763709.1

Subsystem: Valine, leucine, and isoleucine metabolism